Thiamine diphosphate biosynthesis in Fundicoccus ignavus

Class: Cofactor biosynthesis. Proteins placed by automatic annotation (unreviewed entries).

Member: tRNA uracil 4-sulfurtransferase (EC 2.8.1.4). Genes: thiI (GIY09_06095, A0A6I2GCC1)
  [ThiI sulfur-carrier protein]-S-sulfanyl-L-cysteine + a uridine in tRNA + 2 reduced [2Fe-2S]-[ferredoxin] + ATP + H(+) = [ThiI sulfur-carrier protein]-L-cysteine + a 4-thiouridine in tRNA + 2 oxidized [2Fe-2S]-[ferredoxin] + AMP + diphosphate [RHEA:24176]
  [ThiS sulfur-carrier protein]-C-terminal Gly-Gly-AMP + S-sulfanyl-L-cysteinyl-[cysteine desulfurase] + AH2 = [ThiS sulfur-carrier protein]-C-terminal-Gly-aminoethanethioate + L-cysteinyl-[cysteine desulfurase] + A + AMP + 2 H(+) [RHEA:43340]
